Organism: Cellulomonas aerilata. Proteins placed by automatic annotation (unreviewed entries).

Member: glycine hydroxymethyltransferase (EC 2.1.2.1). Genes: glyA1 (CAE01nite_07260, A0A512D980)
  (6R)-5,10-methylene-5,6,7,8-tetrahydrofolate + glycine + H2O = (6S)-5,6,7,8-tetrahydrofolate + L-serine [RHEA:15481]
Member: methylenetetrahydrofolate reductase (NADH) (EC 1.5.1.54); methylenetetrahydrofolate reductase [NAD(P)H] (EC 1.5.1.20). Genes: CAE01nite_01470 (A0A512D7G4)
  (6S)-5-methyl-5,6,7,8-tetrahydrofolate + NAD(+) = (6R)-5,10-methylene-5,6,7,8-tetrahydrofolate + NADH + H(+) [RHEA:19821]
Member: methenyltetrahydrofolate cyclohydrolase (EC 3.5.4.9); methylenetetrahydrofolate dehydrogenase (NADP(+)) (EC 1.5.1.5). Genes: folD (CAE01nite_07270, A0A512D944)
  (6R)-5,10-methenyltetrahydrofolate + H2O = (6R)-10-formyltetrahydrofolate + H(+) [RHEA:23700]
  (6R)-5,10-methylene-5,6,7,8-tetrahydrofolate + NADP(+) = (6R)-5,10-methenyltetrahydrofolate + NADPH [RHEA:22812]

Pathway: tetrahydrofolate interconversion (one-carbon metabolism) in Cellulomonas aerilata.
